Tricarboxylic acid cycle in Salinibacillus kushneri

Class: Carbohydrate metabolism. Proteins placed by automatic annotation (unreviewed entries).

Sub-pathway: (S)-malate from fumarate
Step 1 of 1: fumarate hydratase (EC 4.2.1.2). Genes: fumC (SAMN05421676_102265, A0A1I0AUP2)
  (S)-malate = fumarate + H2O [RHEA:12460]

Sub-pathway: oxaloacetate from (S)-malate (quinone route)
Step 1 of 1: malate dehydrogenase (quinone) (EC 1.1.5.4). Genes: mqo (SAMN05421676_103133, A0A1I0CFG7)
  (S)-malate + a quinone = a quinol + oxaloacetate [RHEA:46012]

Sub-pathway: isocitrate from oxaloacetate
Step 1 of 2: citrate synthase (unknown stereospecificity) (EC 2.3.3.16); citrate (Si)-synthase (EC 2.3.3.1). Genes: SAMN05421676_10875 (A0A1I0H6C1)
  oxaloacetate + acetyl-CoA + H2O = citrate + CoA + H(+) [RHEA:16845]
Step 2 of 2: aconitate hydratase (EC 4.2.1.3). Genes: SAMN05421676_104245 (A0A1I0DZY6), SAMN05421676_107128 (A0A1I0GT33)
  citrate = D-threo-isocitrate [RHEA:10336]

Sub-pathway: succinate from succinyl-CoA (ligase route)
Step 1 of 1: succinate--CoA ligase (ADP-forming) (EC 6.2.1.5); succinate--CoA ligase (GDP-forming) (EC 6.2.1.4). Genes: sucD (SAMN05421676_1098, A0A1I0HH93), sucC (SAMN05421676_1099, A0A1I0HHC1)
  succinate + ATP + CoA = succinyl-CoA + ADP + phosphate [RHEA:17661]
  GTP + succinate + CoA = succinyl-CoA + GDP + phosphate [RHEA:22120]
